serotonin degradation in Pylaiella littoralis
Subsystem of phaeogem Pylaiella littoralis, a genome-scale metabolic model of Pylaiella littoralis. It holds 7 reactions and 34 genes.

reaction | equation | compartment | EC | gene rule | PMID
RXN-10777: serotonin sulfotransferase | serotonin + 3'-phosphoadenylyl-sulfate -> adenosine 3',5'-bisphosphate + serotonin O-sulfate + H+ | cytosol | - | (P_littoralis_Contig76_50_5) or (P_littoralis_Contig257_49_3) or (P_littoralis_Contig686_15_2) | -
RXN-10778: 5-Hydroxytryptamine:oxygen | serotonin + dioxygen + H2O -> 5-hydroxyindole acetaldehyde + ammonium + hydrogen peroxide | cytosol | - | P_littoralis_Contig87_180_1 | -
RXN-10779 | L-cysteine + 5-hydroxyindole acetaldehyde <-> 5-hydroxyindole thiazolidine carboxylate + H2O + H+ | cytosol | - | - | -
RXN-10780: 5-Hydroxyindoleacetaldehyde:NAD+ oxidoreductase | 5-hydroxyindole acetaldehyde + NAD+ + H2O -> 5-hydroxyindole acetate + NADH + 2 H+ | cytosol | - | (P_littoralis_Contig229_39_2) or (P_littoralis_Contig598_23_2) or (P_littoralis_Contig258_78_1) or (P_littoralis_Contig623_53_1) or (P_littoralis_Contig176_8_3) or (P_littoralis_Contig28_140_3) or (P_littoralis_Contig594_6_1) | -
RXN-10781: 5-hydroxytryptophol dehydrogenase | 5-hydroxyindole acetaldehyde + NADH + H+ -> 5-hydroxytryptophol + NAD+ | cytosol | - | (P_littoralis_Contig55_35_1) or (P_littoralis_Contig270_70_1) or (P_littoralis_Contig353_9_2) or (P_littoralis_Contig9_150_3) or (P_littoralis_Contig99_40_1) | -
RXN-10782: 5-hydroxytryptophol sulfotransferase | 5-hydroxytryptophol + 3'-phosphoadenylyl-sulfate -> adenosine 3',5'-bisphosphate + H+ + 5-hydroxytryptophol sulfate | cytosol | - | (P_littoralis_Contig76_50_5) or (P_littoralis_Contig257_49_3) or (P_littoralis_Contig686_15_2) | -
RXN-10784: 5-hydroxytryptophol UDP-glucuronosyltransferase | UDP-α-D-glucuronate + 5-hydroxytryptophol -> 5-hydroxytryptophol glucuronide + UDP + H+ | cytosol | - | (P_littoralis_Contig34_16_2) or (P_littoralis_Contig499_45_6) or (P_littoralis_Contig54_101_1) or (P_littoralis_Contig660_4_1) or (P_littoralis_Contig374_48_6) or (P_littoralis_Contig472_8_2) or (P_littoralis_Contig406_45_1) or (P_littoralis_Contig424_17_7) or (P_littoralis_Contig25_146_1) or (P_littoralis_Contig199_48_1) or (P_littoralis_Contig81_145_2) or (P_littoralis_Contig27_174_1) or (P_littoralis_Contig667_29_1 and P_littoralis_Contig660_4_1 and P_littoralis_Contig442_38_2 and P_littoralis_Contig782_1_1 and P_littoralis_Contig667_4_2 and P_littoralis_Contig33_161_1) or (P_littoralis_Contig88_49_4) | -

Genes: P_littoralis_Contig76_50_5, P_littoralis_Contig257_49_3, P_littoralis_Contig686_15_2, P_littoralis_Contig87_180_1, P_littoralis_Contig229_39_2, P_littoralis_Contig598_23_2, P_littoralis_Contig258_78_1, P_littoralis_Contig623_53_1, P_littoralis_Contig176_8_3, P_littoralis_Contig28_140_3, P_littoralis_Contig594_6_1, P_littoralis_Contig55_35_1, P_littoralis_Contig270_70_1, P_littoralis_Contig353_9_2, P_littoralis_Contig9_150_3, P_littoralis_Contig99_40_1, P_littoralis_Contig34_16_2, P_littoralis_Contig499_45_6, P_littoralis_Contig54_101_1, P_littoralis_Contig660_4_1, P_littoralis_Contig374_48_6, P_littoralis_Contig472_8_2, P_littoralis_Contig406_45_1, P_littoralis_Contig424_17_7, P_littoralis_Contig25_146_1, P_littoralis_Contig199_48_1, P_littoralis_Contig81_145_2, P_littoralis_Contig27_174_1, P_littoralis_Contig667_29_1, P_littoralis_Contig442_38_2, P_littoralis_Contig782_1_1, P_littoralis_Contig667_4_2, P_littoralis_Contig33_161_1, P_littoralis_Contig88_49_4